A KEGG organism pathway
Organism: Balaenoptera musculus (blue whale) (Eukaryotes > Animals > Mammals > Artiodactyla)
The steps and any description are KEGG's general ones. This genome's genes are matched to them by orthology.

[Reactions]
- OPC8-CoA => trans-2-Enoyl-OPC8-CoA. OPC8-CoA + FAD <=> trans-2-Enoyl-OPC8-CoA + FADH2 (R07888, EC 1.3.3.6). Catalysed by acyl-CoA oxidase: ACOX1 (118886954), ACOX3 (118896140).
- 3-Oxo-OPC8-CoA => OPC6-CoA. OPC6-CoA + Acetyl-CoA <=> CoA + 3-Oxo-OPC8-CoA (R07891, EC 2.3.1.16). Catalysed by acetyl-CoA acyltransferase 1: ACAA1 (118903029).
- OPC6-CoA => trans-2-Enoyl-OPC6-CoA. OPC6-CoA + FAD <=> trans-2-Enoyl-OPC6-CoA + FADH2 (R07892, EC 1.3.3.6). Catalysed by acyl-CoA oxidase: ACOX1, ACOX3.
- 3-Oxo-OPC6-CoA => OPC4-CoA. OPC4-CoA + Acetyl-CoA <=> CoA + 3-Oxo-OPC6-CoA (R07895, EC 2.3.1.16). Catalysed by acetyl-CoA acyltransferase 1: ACAA1.
- OPC4-CoA => trans-2-Enoyl-OPC4-CoA. OPC4-CoA + FAD <=> trans-2-Enoyl-OPC4-CoA + FADH2 (R07896, EC 1.3.3.6). Catalysed by acyl-CoA oxidase: ACOX1, ACOX3.
- 3-Oxo-OPC4-CoA => (+)-7-Isojasmonic acid CoA. (+)-7-Isojasmonic acid CoA + Acetyl-CoA <=> CoA + 3-Oxo-OPC4-CoA (R07899, EC 2.3.1.16). Catalysed by acetyl-CoA acyltransferase 1: ACAA1.
- (9Z,12Z,15Z)-Octadecatrienoic acid => Stearidonic acid. (9Z,12Z,15Z)-Octadecatrienoic acid + Reduced acceptor + Oxygen <=> Stearidonic acid + Acceptor + 2 H2O (R07861, EC 1.14.19.-). Catalysed by acyl-CoA 6-desaturase (Delta-6 desaturase): FADS2 (118899178).
- Phosphatidylcholine => (9Z,12Z,15Z)-Octadecatrienoic acid. Phosphatidylcholine + H2O <=> 1-Acyl-sn-glycero-3-phosphocholine + (9Z,12Z,15Z)-Octadecatrienoic acid (R07859, EC 3.1.1.4). Catalysed by secretory phospholipase A2: PLA2G3 (118879991), PLA2G1B (118880181), 118880603, PLA2G10 (118881236), PLA2G2F (118882306), PLA2G12B (118882941), 118885583, 118885926, PLA2G12A (118895857); phospholipase B1, membrane-associated: PLB1 (118905784); cytosolic phospholipase A2: PLA2G4A (118885483), PLA2G4F (118891311), PLA2G4D (118891313), PLA2G4E (118891314), PLA2G4B (118891315); calcium-independent phospholipase A2: PLA2G6 (118902365); HRAS-like suppressor 3: PLAAT3 (118899431).
- Phosphatidylcholine => (9Z,12Z,15Z)-Octadecatrienoic acid. Phosphatidylcholine + H2O <=> 2-Acyl-sn-glycero-3-phosphocholine + (9Z,12Z,15Z)-Octadecatrienoic acid (R07860, EC 3.1.1.32). Catalysed by HRAS-like suppressor 3: PLAAT3.

Name of this pathway: alpha-Linolenic acid metabolism - Balaenoptera musculus (blue whale)
KEGG pathway bmus00592
Class: Metabolism > Lipid metabolism
